Gluconeogenesis in Gracilibacillus boraciitolerans JCM 21714

Class: Carbohydrate biosynthesis. Proteins placed by automatic annotation (unreviewed entries).

Member: glucose-6-phosphate isomerase (EC 5.3.1.9). Genes: pgi (JCM21714_3140, W4VKV8)
  alpha-D-glucose 6-phosphate = beta-D-fructose 6-phosphate [RHEA:11816]
Member: triose-phosphate isomerase (EC 5.3.1.1). Genes: tpiA (JCM21714_1802, W4VJ42)
  D-glyceraldehyde 3-phosphate = dihydroxyacetone phosphate [RHEA:18585]
